AGORA2 Clostridium sporosphaeroides DSM 1294: Glycine, serine, alanine, and threonine metabolism
Organism: Clostridium sporosphaeroides DSM 1294
14 reactions and 27 genes.

1. aspartate kinase, irreversible
   L-aspartate + ATP => 4-Phospho-L-aspartate + ADP  (cytosol)
   Genes: 1121334.3.2831.peg or 1121334.3.645.peg

2. aspartate-semialdehyde dehydrogenase, EC 1.2.1.11
   L-Aspartate 4-semialdehyde + NADP+ + phosphate <=> 4-Phospho-L-aspartate + H+ + NADPH  (cytosol)
   Genes: 1121334.3.2827_2.peg

3. choline dehydrogenase, EC 1.1.1.-, 1.1.1.1
   Choline + NAD+ => betaine aldehyde + H+ + NADH  (cytosol)
   Genes: g.29574.CDS.1462 or g.29574.CDS.3356 or g.29574.CDS.3034 or g.29574.CDS.2464

4. L-Serine hydro-lyase (adding homocysteine)
   Hydrogen sulfide + L-serine => L-cysteine + H2O  (cytosol)
   Genes: g.29574.CDS.3393

5. glycine cleavage complex, EC 2.1.2.10
   S-Aminomethyldihydrolipoylprotein + 5,6,7,8-Tetrahydrofolate => Dihydrolipolprotein + 5,10-Methylenetetrahydrofolate + Ammonium  (cytosol)
   Genes: g.29574.CDS.3162

6. Glycine Hydroxymethyltransferase, Reversible, EC 2.1.2.1
   L-serine + 5,6,7,8-Tetrahydrofolate <=> Glycine + H2O + 5,10-Methylenetetrahydrofolate  (cytosol)
   Genes: 1121334.3.1396.peg

7. homoserine dehydrogenase (NADH), EC 1.1.1.3
   L-homoserine + NAD+ <=> L-Aspartate 4-semialdehyde + H+ + NADH  (cytosol)
   Genes: 1121334.3.2467.peg or 1121334.3.643.peg

8. homoserine dehydrogenase (NADPH), EC 1.1.1.3
   L-homoserine + NADP+ <=> L-Aspartate 4-semialdehyde + H+ + NADPH  (cytosol)
   Genes: 1121334.3.2467.peg or 1121334.3.643.peg

9. homoserine kinase, EC 2.7.1.39
   ATP + L-homoserine => ADP + H+ + O-phosphonato-L-homoserine(2-)  (cytosol)
   Genes: 1121334.3.402_7.peg or 1121334.3.644_6.peg

10. Threonine Synthase, EC 4.2.3.1
   H2O + O-phosphonato-L-homoserine(2-) => phosphate + L-threonine  (cytosol)
   Genes: 1121334.3.2795.peg

11. L-Threonine Deaminase, EC 4.3.1.19
   L-threonine => 2-Oxobutanoate + Ammonium  (cytosol)
   Genes: 1121334.3.1096_2.peg or 1121334.3.2563_1.peg or 1121334.3.3254_1.peg

12. 3-Phospho-D-glycerateNAD+ 2-oxidoreductase, EC 1.1.1.95
   3-Phospho-D-glycerate + NAD+ <=> 3-phosphonatooxypyruvate(3-) + H+ + NADH  (cytosol)
   Genes: 1121334.3.1379.peg or 1121334.3.1738.peg or 1121334.3.2468.peg or 1121334.3.2618.peg or 1121334.3.3308.peg or 1121334.3.3321.peg or 1121334.3.373.peg

13. Phosphoserine Transaminase, EC 2.6.1.52
   3-phosphonatooxypyruvate(3-) + L-glutamate => 2-Oxoglutarate + O-Phospho-L-serine  (cytosol)
   Genes: 1121334.3.2469_2.peg

14. sarcosine oxidase, EC 1.5.3.1
   H2O + O2 + Sarcosine => formaldehyde + Glycine + Hydrogen peroxide  (cytosol)
   Genes: unknown gene and g.29574.CDS.1113

Genes: 1121334.3.2827_2.peg, 1121334.3.2831.peg, 1121334.3.645.peg, g.29574.CDS.1462, g.29574.CDS.3356, g.29574.CDS.3034, g.29574.CDS.2464, g.29574.CDS.3393, g.29574.CDS.3162, 1121334.3.1396.peg, 1121334.3.2467.peg, 1121334.3.643.peg, 1121334.3.402_7.peg, 1121334.3.644_6.peg, 1121334.3.1379.peg, 1121334.3.1738.peg, 1121334.3.2468.peg, 1121334.3.2618.peg, 1121334.3.3308.peg, 1121334.3.3321.peg, 1121334.3.373.peg, 1121334.3.2469_2.peg, g.29574.CDS.1113, 1121334.3.1096_2.peg, 1121334.3.2563_1.peg, 1121334.3.3254_1.peg, 1121334.3.2795.peg